A KEGG organism pathway
Organism: Agrococcus sp. SGAir0287 (Prokaryotes > Bacteria > Actinomycetota > Agrococcus)
Genes are placed on KEGG's reference pathway by orthology. The organism may not use every step.

Reaction sequence 1 (genes listed for only part of it):
Step 1: Phenylacetic acid => Phenylacetyl-CoA. ATP + Phenylacetic acid + CoA <=> AMP + Diphosphate + Phenylacetyl-CoA (R02539, EC 6.2.1.30). Catalysed by phenylacetate-CoA ligase: paaF (C1N71_13880).
Step 2: Phenylacetyl-CoA => 2-(1,2-Epoxy-1,2-dihydrophenyl)acetyl-CoA. Phenylacetyl-CoA + Oxygen + NADPH + H+ <=> 2-(1,2-Epoxy-1,2-dihydrophenyl)acetyl-CoA + H2O + NADP+ (R09838, EC 1.14.13.149). Catalysed by ring-1,2-phenylacetyl-CoA epoxidase subunit PaaA: C1N71_13890; ring-1,2-phenylacetyl-CoA epoxidase subunit PaaB: C1N71_13895; ring-1,2-phenylacetyl-CoA epoxidase subunit PaaE: paaK (C1N71_13905).
Step 3: 2-(1,2-Epoxy-1,2-dihydrophenyl)acetyl-CoA => 2-Oxepin-2(3H)-ylideneacetyl-CoA. Reaction R09837. No gene is listed for this step.
Step 4: 2-Oxepin-2(3H)-ylideneacetyl-CoA => 3-Oxo-5,6-dehydrosuberyl-CoA semialdehyde. 2-Oxepin-2(3H)-ylideneacetyl-CoA + H2O <=> 3-Oxo-5,6-dehydrosuberyl-CoA semialdehyde (R09836, EC 3.3.2.12). Catalysed by oxepin-CoA hydrolase / 3-oxo-5,6-dehydrosuberyl-CoA semialdehyde dehydrogenase: C1N71_13825.
Step 5: 3-Oxo-5,6-dehydrosuberyl-CoA semialdehyde => 3-Oxo-5,6-dehydrosuberyl-CoA. 3-Oxo-5,6-dehydrosuberyl-CoA semialdehyde + NADP+ + H2O <=> 3-Oxo-5,6-dehydrosuberyl-CoA + NADPH + H+ (R09820, EC 1.2.1.91). Catalysed by oxepin-CoA hydrolase / 3-oxo-5,6-dehydrosuberyl-CoA semialdehyde dehydrogenase: C1N71_13825.
Step 6: 3-Oxo-5,6-dehydrosuberyl-CoA => 5-Carboxy-2-pentenoyl-CoA. Reaction R09839. No gene is listed for this step.
Step 7: 5-Carboxy-2-pentenoyl-CoA => (3S)-3-Hydroxyadipyl-CoA. 5-Carboxy-2-pentenoyl-CoA + H2O <=> (3S)-3-Hydroxyadipyl-CoA (R06942, EC 4.2.1.17). Catalysed by enoyl-CoA hydratase: C1N71_02260.
Step 8: (3S)-3-Hydroxyadipyl-CoA => 3-Oxoadipyl-CoA. (3S)-3-Hydroxyadipyl-CoA + NAD+ <=> 3-Oxoadipyl-CoA + NADH + H+ (R06941, EC 1.1.1.157). Catalysed by 3-hydroxybutyryl-CoA dehydrogenase: C1N71_05185, C1N71_10380, C1N71_13820.
Step 9: 3-Oxoadipyl-CoA => Succinyl-CoA. Reaction R00829. No gene is listed for this step.

Further reactions:
* trans-Cinnamate => cis-3-(3-Carboxyethenyl)-3,5-cyclohexadiene-1,2-diol. trans-Cinnamate + Oxygen + NADH + H+ <=> cis-3-(3-Carboxyethenyl)-3,5-cyclohexadiene-1,2-diol + NAD+ (R06783, EC 1.14.12.19). Catalysed by 3-phenylpropionate/trans-cinnamate dioxygenase ferredoxin component: C1N71_07290.
* Phenylpropanoate => cis-3-(Carboxy-ethyl)-3,5-cyclo-hexadiene-1,2-diol. Phenylpropanoate + Oxygen + NADH + H+ <=> cis-3-(Carboxy-ethyl)-3,5-cyclo-hexadiene-1,2-diol + NAD+ (R06782, EC 1.14.12.19). Catalysed by 3-phenylpropionate/trans-cinnamate dioxygenase ferredoxin component: C1N71_07290.
* Phenylacetyl-CoA => Phenylacetic acid. Phenylacetyl-CoA + H2O <=> Phenylacetic acid + CoA (R09840, EC 3.1.2.-). Catalysed by acyl-CoA thioesterase: C1N71_13885.
* Phenylpyruvate <=> L-Phenylalanine. L-Phenylalanine + 2-Oxoglutarate <=> Phenylpyruvate + L-Glutamate (R00694, EC 2.6.1.1, 2.6.1.9). Catalysed by aspartate aminotransferase: C1N71_02870; histidinol-phosphate aminotransferase: C1N71_09395, C1N71_14410.
* 2-Phenylacetamide => Phenylacetic acid. 2-Phenylacetamide + H2O <=> Phenylacetic acid + Ammonia (R02540, EC 3.5.1.4). Catalysed by amidase: C1N71_08275, C1N71_10140.

This pathway is Phenylalanine metabolism - Agrococcus sp. SGAir0287.
KEGG pathway agg00360
Class: Metabolism > Amino acid metabolism
